Cellular respiration > pyruvate oxidation > mitochondrial pyruvate dehydrogenase complex > component E1 heterodimer
Chenopodium quinoa, MapMan bin assignment (MapMan store resource 546)

Identifier: 2.2.1.1
Parent bin: Cellular respiration > pyruvate oxidation > mitochondrial pyruvate dehydrogenase complex
Child terms with annotated genes: Cellular respiration > pyruvate oxidation > mitochondrial pyruvate dehydrogenase complex > component E1 heterodimer > subunit alpha (2); Cellular respiration > pyruvate oxidation > mitochondrial pyruvate dehydrogenase complex > component E1 heterodimer > subunit beta (3)

Cellular respiration > pyruvate oxidation > mitochondrial pyruvate dehydrogenase complex > component E1 heterodimer > subunit alpha (2):
aur62026324-ra aur62026523-ra

Cellular respiration > pyruvate oxidation > mitochondrial pyruvate dehydrogenase complex > component E1 heterodimer > subunit beta (3):
aur62029539-ra aur62005688-ra aur62034803-ra
